A KEGG organism pathway
Organism: Gulosibacter sediminis (Prokaryotes > Bacteria > Actinomycetota > Gulosibacter)
The steps and any description are KEGG's general ones. This genome's genes are matched to them by orthology.

Reaction sequence 1 (genes listed for only part of it)
1) Tetrahydrofolate <=> 5,10-Methylenetetrahydrofolate. 5,10-Methylenetetrahydrofolate + Glycine + H2O <=> Tetrahydrofolate + L-Serine (R00945, EC 2.1.2.1). Catalysed by glycine hydroxymethyltransferase: M3M28_09350.
2) 5,10-Methylenetetrahydrofolate <=> 5,10-Methenyltetrahydrofolate. 5,10-Methylenetetrahydrofolate + NADP+ <=> 5,10-Methenyltetrahydrofolate + NADPH (R01220, EC 1.5.1.5). Catalysed by methylenetetrahydrofolate dehydrogenase (NADP+) / methenyltetrahydrofolate cyclohydrolase: M3M28_09345.
3) 5,10-Methenyltetrahydrofolate <=> 10-Formyltetrahydrofolate. 5,10-Methenyltetrahydrofolate + H2O <=> 10-Formyltetrahydrofolate + H+ (R01655, EC 3.5.4.9). Catalysed by methylenetetrahydrofolate dehydrogenase (NADP+) / methenyltetrahydrofolate cyclohydrolase: M3M28_09345.
4) 10-Formyltetrahydrofolate <=> Tetrahydrofolate. Reaction R00943. No gene is listed for this step.

Further reactions
  5,10-Methylenetetrahydrofolate <=> Tetrahydrofolate. 5,10-Methylenetetrahydrofolate + dUMP + NADPH + H+ <=> Tetrahydrofolate + dTMP + NADP+ (R06613, EC 2.1.1.148). Catalysed by thymidylate synthase (FAD): thyX (M3M28_05795).
  5,10-Methylenetetrahydrofolate => 5-Methyltetrahydrofolate. 5-Methyltetrahydrofolate + NAD+ <=> 5,10-Methylenetetrahydrofolate + NADH + H+ (R07168, EC 1.5.1.54). Catalysed by methylenetetrahydrofolate reductase (NADH): M3M28_08900, M3M28_04475.
  Folinic acid => 5,10-Methenyltetrahydrofolate. ATP + Folinic acid + H+ <=> ADP + Orthophosphate + 5,10-Methenyltetrahydrofolate (R02301, EC 6.3.3.2). Catalysed by 5-formyltetrahydrofolate cyclo-ligase: M3M28_03725.
  5,10-Methenyltetrahydrofolate => Tetrahydrofolate. 5'-Phosphoribosylglycinamide + 5,10-Methenyltetrahydrofolate + H2O <=> 5'-Phosphoribosyl-N-formylglycinamide + Tetrahydrofolate (R04326, EC 2.1.2.2). Catalysed by phosphoribosylglycinamide formyltransferase 1: purN (M3M28_09420).
  10-Formyltetrahydrofolate => Tetrahydrofolate. 10-Formyltetrahydrofolate + H2O <=> Formate + Tetrahydrofolate (R00944, EC 3.5.1.10). Catalysed by formyltetrahydrofolate deformylase: M3M28_09380.
  10-Formyltetrahydrofolate => Tetrahydrofolate. L-Methionyl-tRNA + 10-Formyltetrahydrofolate <=> Tetrahydrofolate + N-Formylmethionyl-tRNA (R03940, EC 2.1.2.9). Catalysed by methionyl-tRNA formyltransferase: fmt (M3M28_06765).
  10-Formyltetrahydrofolate <=> Tetrahydrofolate. 10-Formyltetrahydrofolate + 5'-Phosphoribosylglycinamide <=> Tetrahydrofolate + 5'-Phosphoribosyl-N-formylglycinamide (R04325, EC 2.1.2.2). Catalysed by phosphoribosylglycinamide formyltransferase 1: purN.
  10-Formyltetrahydrofolate <=> Tetrahydrofolate. 10-Formyltetrahydrofolate + 1-(5'-Phosphoribosyl)-5-amino-4-imidazolecarboxamide <=> Tetrahydrofolate + 1-(5'-Phosphoribosyl)-5-formamido-4-imidazolecarboxamide (R04560, EC 2.1.2.3). Catalysed by phosphoribosylaminoimidazolecarboxamide formyltransferase / IMP cyclohydrolase: purH (M3M28_09415).

Name of this pathway: One carbon pool by folate - Gulosibacter sediminis
KEGG pathway gsd00670
Class: Metabolism > Metabolism of cofactors and vitamins
